Pathway: Pentose phosphate pathway - Luteolibacter ambystomatis
KEGG pathway lamb00030
Organism: Luteolibacter ambystomatis (Prokaryotes > Bacteria > Verrucomicrobiota > Luteolibacter)
Projected from a reference pathway through KEGG orthologs, so not all of it need apply to this organism.
Class: Metabolism > Carbohydrate metabolism

## Pentose phosphate pathway (Pentose phosphate cycle) (module M00004, complete in this genome)
(1) beta-D-Glucose 6-phosphate => D-Glucono-1,5-lactone 6-phosphate. beta-D-Glucose 6-phosphate + NADP+ <=> D-Glucono-1,5-lactone 6-phosphate + NADPH + H+ (R02736, EC 1.1.1.363, 1.1.1.49). Catalysed by glucose-6-phosphate 1-dehydrogenase: zwf (KBB96_19605). Alternatively: beta-D-Glucose 6-phosphate + NAD+ <=> D-Glucono-1,5-lactone 6-phosphate + NADH + H+ (R10907, EC 1.1.1.363). Catalysed by glucose-6-phosphate 1-dehydrogenase: zwf.
(2) D-Glucono-1,5-lactone 6-phosphate => 6-Phospho-D-gluconate. D-Glucono-1,5-lactone 6-phosphate + H2O <=> 6-Phospho-D-gluconate (R02035, EC 3.1.1.31). Catalysed by 6-phosphogluconolactonase: KBB96_08795.
(3) 6-Phospho-D-gluconate => D-Ribulose 5-phosphate. 6-Phospho-D-gluconate + NADP+ <=> D-Ribulose 5-phosphate + CO2 + NADPH + H+ (R01528, EC 1.1.1.44). Catalysed by 6-phosphogluconate dehydrogenase: gnd (KBB96_14725). Alternatively: 6-Phospho-D-gluconate + NAD+ <=> D-Ribulose 5-phosphate + CO2 + NADH + H+ (R10221, EC 1.1.1.343). Catalysed by 6-phosphogluconate dehydrogenase: gnd.
(4) D-Ribulose 5-phosphate <=> D-Xylulose 5-phosphate (R01529, EC 5.1.3.1). Catalysed by ribulose-phosphate 3-epimerase: rpe (KBB96_17845).
(5) From the product of step 3: D-Ribulose 5-phosphate <=> D-Ribose 5-phosphate. D-Ribose 5-phosphate <=> D-Ribulose 5-phosphate (R01056, EC 5.3.1.6). Catalysed by ribose 5-phosphate isomerase B: rpiB (KBB96_08905).
(6) D-Ribose 5-phosphate + D-Xylulose 5-phosphate <=> Sedoheptulose 7-phosphate + D-Glyceraldehyde 3-phosphate. Sedoheptulose 7-phosphate + D-Glyceraldehyde 3-phosphate <=> D-Ribose 5-phosphate + D-Xylulose 5-phosphate (R01641, EC 2.2.1.1). Catalysed by transketolase: tkt (KBB96_13460).
(7) Sedoheptulose 7-phosphate + D-Glyceraldehyde 3-phosphate <=> D-Erythrose 4-phosphate + D-Fructose 6-phosphate (R08575, EC 2.2.1.2). Catalysed by transaldolase: tal (KBB96_06000).
(8) D-Erythrose 4-phosphate + D-Xylulose 5-phosphate <=> D-Fructose 6-phosphate + D-Glyceraldehyde 3-phosphate. D-Fructose 6-phosphate + D-Glyceraldehyde 3-phosphate <=> D-Erythrose 4-phosphate + D-Xylulose 5-phosphate (R01067, EC 2.2.1.1). Catalysed by transketolase: tkt.
(9) D-Fructose 6-phosphate <=> alpha-D-Glucose 6-phosphate. alpha-D-Glucose 6-phosphate <=> D-Fructose 6-phosphate (R13199, EC 5.3.1.9). Catalysed by glucose-6-phosphate isomerase: KBB96_04660.
(10) alpha-D-Glucose 6-phosphate <=> beta-D-Glucose 6-phosphate (R02739, EC 5.3.1.9). Catalysed by glucose-6-phosphate isomerase: KBB96_04660.

## Formaldehyde assimilation, ribulose monophosphate pathway (module M00345, partly present)
(1) D-Ribulose 5-phosphate + Formaldehyde <=> D-arabino-Hex-3-ulose 6-phosphate. Reaction R05338. No gene is listed for this step.
(2) D-arabino-Hex-3-ulose 6-phosphate <=> D-Fructose 6-phosphate. Reaction R05339. No gene is listed for this step.
(3) D-Fructose 6-phosphate => D-Fructose 1,6-bisphosphate. ATP + D-Fructose 6-phosphate <=> ADP + D-Fructose 1,6-bisphosphate (R00756, EC 2.7.1.11). Catalysed by 6-phosphofructokinase 1: KBB96_16405; ATP-dependent phosphofructokinase / diphosphate-dependent phosphofructokinase: KBB96_03530.
(4) D-Fructose 1,6-bisphosphate <=> D-Glyceraldehyde 3-phosphate. D-Fructose 1,6-bisphosphate <=> Glycerone phosphate + D-Glyceraldehyde 3-phosphate (R01068, EC 4.1.2.13). Catalysed by fructose-bisphosphate aldolase, class II: fbaA (KBB96_10805).

## Further reactions
- 2-Dehydro-3-deoxy-6-phospho-D-gluconate <=> D-Glyceraldehyde 3-phosphate + Pyruvate (R05605, EC 4.1.2.14). Catalysed by 2-dehydro-3-deoxyphosphogluconate aldolase / (4S)-4-hydroxy-2-oxoglutarate aldolase: eda (KBB96_02500).
- D-Ribose 5-phosphate <=> 5-Phospho-alpha-D-ribose 1-diphosphate. ATP + D-Ribose 5-phosphate <=> AMP + 5-Phospho-alpha-D-ribose 1-diphosphate (R01049, EC 2.7.6.1). Catalysed by ribose-phosphate pyrophosphokinase: KBB96_15160.
- 2-Dehydro-3-deoxy-D-gluconate => 2-Dehydro-3-deoxy-6-phospho-D-gluconate. ATP + 2-Dehydro-3-deoxy-D-gluconate <=> ADP + 2-Dehydro-3-deoxy-6-phospho-D-gluconate (R01541, EC 2.7.1.45). Catalysed by 2-dehydro-3-deoxygluconokinase: KBB96_15810.
- D-Xylulose 5-phosphate => D-Glyceraldehyde 3-phosphate. D-Xylulose 5-phosphate + Orthophosphate <=> Acetyl phosphate + D-Glyceraldehyde 3-phosphate + H2O (R01621, EC 4.1.2.9). Catalysed by xylulose-5-phosphate/fructose-6-phosphate phosphoketolase: KBB96_10270.
- D-Fructose 6-phosphate <=> D-Fructose 1,6-bisphosphate. Diphosphate + D-Fructose 6-phosphate <=> Orthophosphate + D-Fructose 1,6-bisphosphate (R00764, EC 2.7.1.90). Catalysed by ATP-dependent phosphofructokinase / diphosphate-dependent phosphofructokinase: KBB96_03530.
- D-Fructose 1,6-bisphosphate => D-Fructose 6-phosphate. D-Fructose 1,6-bisphosphate + H2O <=> D-Fructose 6-phosphate + Orthophosphate (R00762, EC 3.1.3.11). Catalysed by fructose-1,6-bisphosphatase II: glpX (KBB96_12415).
- alpha-D-Glucose 6-phosphate <=> beta-D-Fructose 6-phosphate (R02740, EC 5.3.1.9). Catalysed by glucose-6-phosphate isomerase: KBB96_04660.
- D-Gluconic acid => 6-Phospho-D-gluconate. ATP + D-Gluconic acid <=> ADP + 6-Phospho-D-gluconate (R01737, EC 2.7.1.12). Catalysed by gluconokinase: KBB96_09165.
- D-Gluconic acid => 2-Keto-D-gluconic acid. D-Gluconic acid + FAD <=> 2-Keto-D-gluconic acid + FADH2 (R01741, EC 1.1.99.3). Catalysed by gluconate 2-dehydrogenase gamma chain: KBB96_04910.
- D-Glucono-1,5-lactone => D-Gluconic acid. D-Glucono-1,5-lactone + H2O <=> D-Gluconic acid (R01519, EC 3.1.1.17). Catalysed by gluconolactonase: KBB96_13780.
- alpha-D-Ribose 1-phosphate <=> D-Ribose 5-phosphate (R01057, EC 5.4.2.2, 5.4.2.7). Catalysed by phosphoglucomutase: KBB96_05465; phosphopentomutase: KBB96_11695.
- beta-D-Glucose <=> D-Glucono-1,5-lactone. beta-D-Glucose + NAD+ <=> D-Glucono-1,5-lactone + NADH + H+ (R01520, EC 1.1.1.47). Catalysed by glucose 1-dehydrogenase: KBB96_00420.
- beta-D-Glucose <=> D-Glucono-1,5-lactone. beta-D-Glucose + NADP+ <=> D-Glucono-1,5-lactone + NADPH + H+ (R01521, EC 1.1.1.47). Catalysed by glucose 1-dehydrogenase: KBB96_00420.
- 2-Deoxy-D-ribose 1-phosphate <=> 2-Deoxy-D-ribose 5-phosphate (R02749, EC 5.4.2.7). Catalysed by phosphopentomutase: KBB96_11695.
- 2-Deoxy-D-ribose 5-phosphate <=> D-Glyceraldehyde 3-phosphate. 2-Deoxy-D-ribose 5-phosphate <=> D-Glyceraldehyde 3-phosphate + Acetaldehyde (R01066, EC 4.1.2.4). Catalysed by deoxyribose-phosphate aldolase: deoC (KBB96_14915).

## Modules complete in this genome
- Pentose phosphate pathway (Pentose phosphate cycle) (M00004)
- PRPP biosynthesis, ribose-5P => PRPP (M00005)
- Pentose phosphate pathway, oxidative phase, glucose-6P => ribulose-5P (M00006)
- Pentose phosphate pathway, non-oxidative phase, fructose-6P => ribose-5P (M00007)
- Galacturonate degradation, bacteria, galacturonate => pyruvate + glyceraldehyde-3P (M00631)
